Organism: Verticillium longisporum. Proteins placed by automatic annotation (unreviewed entries).

Member: adenylyl-sulfate kinase (EC 2.7.1.25); sulfate adenylyltransferase (EC 2.7.7.4). Genes: MET3 (BN1708_010640, A0A0G4KTX3)
  adenosine 5'-phosphosulfate + ATP = 3'-phosphoadenylyl sulfate + ADP + H(+) [RHEA:24152]
  sulfate + ATP + H(+) = adenosine 5'-phosphosulfate + diphosphate [RHEA:18133]

Pathway: sulfate assimilation (sulfur metabolism) in Verticillium longisporum.
